Pathway: Nitrogen metabolism - Thiomicrorhabdus immobilis
KEGG pathway tib00910
Organism: Thiomicrorhabdus immobilis (Prokaryotes > Bacteria > other Gammaproteobacteria > Thiomicrorhabdus)
Genes are placed on KEGG's reference pathway by orthology. The organism may not use every step.
Class: Metabolism > Energy metabolism

The biological process of the nitrogen cycle is a complex interplay among different microorganisms catalyzing different reactions, where nitrogen is found in various oxidation states ranging from +5 in nitrate to -3 in ammonia. The core nitrogen cycle involves four reduction pathways and two oxidation pathways. Nitrogen fixation is the process of reducing atmospheric molecular nitrogen to ammonia, a biologically useful reduced form incorporated into amino acids and other vital compounds. The ability of fixing atmospheric nitrogen by the nitrogenase enzyme complex is present in restricted prokaryotes (diazotrophs). The other reduction pathways are assimilatory nitrate reduction and dissimilatory nitrate reduction both for conversion to ammonia, and denitrification. Denitrification is a respiration in which nitrate or nitrite is reduced as a terminal electron acceptor under low oxygen or anoxic conditions, producing gaseous nitrogen compounds (N2, NO and N2O) to the atmosphere. The two oxidation pathways are nitrification and anaerobic ammonium oxidation (anammox). Nitrification is the oxidation of ammonia (NH3) with oxygen into nitrite followed by the oxidation of nitrite into nitrate. The first step is performed by ammonia-oxidizing microorganisms (e.g., Nitrosomonas and Nitrosococcus) and the second step by nitrite-oxidizing microorganisms (e.g., Nitrobacter). Anammox is a biochemical process of oxidizing ammonium (NH4+) into dinitrogen gas (N2) using nitrite as an electron acceptor. It occurs in the anammoxosome, a membrane bound compartment inside the cytoplasm, of anammox bacteria (e.g., Planctomycetes).

Reactions:
Ammonia => L-Glutamine. ATP + L-Glutamate + Ammonia <=> ADP + Orthophosphate + L-Glutamine (R00253, EC 6.3.1.2). Catalysed by glutamine synthetase: THMIRHAM_06200.
L-Glutamate <=> Ammonia. L-Glutamate + NADP+ + H2O <=> 2-Oxoglutarate + Ammonia + NADPH + H+ (R00248, EC 1.4.1.13, 1.4.1.4). Catalysed by glutamate dehydrogenase (NADP+): THMIRHAM_08660; glutamate synthase (NADPH) large chain: gltB (THMIRHAM_20200); glutamate synthase (NADPH) small chain: gltD (THMIRHAM_20210).
L-Glutamine => L-Glutamate. 2 L-Glutamate + NADP+ <=> L-Glutamine + 2-Oxoglutarate + NADPH + H+ (R00114, EC 1.4.1.13). Catalysed by glutamate synthase (NADPH) large chain: gltB; glutamate synthase (NADPH) small chain: gltD.
CO2 => HCO3-. HCO3- + H+ <=> CO2 + H2O (R10092, EC 4.2.1.1). Catalysed by carbonic anhydrase: THMIRHAM_03070; carbonic anhydrase: THMIRHAM_19950.
HCO3- + Cyanate => Carbamate. Cyanate + H+ + HCO3- <=> CO2 + Carbamate (R03546, EC 4.2.1.104). Catalysed by cyanate lyase: cynS (THMIRHAM_01590).
